Aliivibrio_sp__A17_bc61__testmultiplegenomes_RAST_fbamodel_SEED_model (TheMEMOLab/SalmonMicrobialGenomeAtlas_SMGA): Glycolysis / Gluconeogenesis
Organism: Aliivibrio sp.
19 reactions and 29 genes.
The model file names no subsystems; reactions are grouped by the subsystem or pathway that their identifiers have in BiGG, VMH, KEGG or MetaCyc, so a group may be only a fragment of its pathway.

1. ATP oxaloacetate carboxy lyase transphosphorylatingphosphoenolpyruvate forming, EC 4.1.1.49
   ATP + Oxaloacetate -> ADP + CO2 + Phosphoenolpyruvate  (cytosol_0)
   Genes: Aliivibrio_sp._A17_bc61__testmultiplegenomes.RAST.CDS.2229

2. ATP pyruvate 2 O phosphotransferase, EC 2.7.1.40
   ADP + Phosphoenolpyruvate + H+ -> ATP + Pyruvate  (cytosol_0)
   Genes: Aliivibrio_sp._A17_bc61__testmultiplegenomes.RAST.CDS.3607 or Aliivibrio_sp._A17_bc61__testmultiplegenomes.RAST.CDS.2011

3. pyruvate thiamin diphosphate acetaldehydetransferase decarboxylating, EC 1.2.4.1, 2.2.1.6, 4.1.1.1
   Pyruvate + TPP + H+ -> CO2 + 2-Hydroxyethyl-ThPP  (cytosol_0)
   Genes: ((Aliivibrio_sp._A17_bc61__testmultiplegenomes.RAST.CDS.2015 or Aliivibrio_sp._A17_bc61__testmultiplegenomes.RAST.CDS.2301) and (Aliivibrio_sp._A17_bc61__testmultiplegenomes.RAST.CDS.2509 or Aliivibrio_sp._A17_bc61__testmultiplegenomes.RAST.CDS.2016 or Aliivibrio_sp._A17_bc61__testmultiplegenomes.RAST.CDS.2300)) or Aliivibrio_sp._A17_bc61__testmultiplegenomes.RAST.CDS.1935

4. 2-(alpha-Hydroxyethyl)thiamine diphosphate:lipoamide, EC 1.2.4.1
   Lipoamide + 2-Hydroxyethyl-ThPP -> TPP + S-Acetyldihydrolipoamide  (cytosol_0)
   Genes: Aliivibrio_sp._A17_bc61__testmultiplegenomes.RAST.CDS.1935

5. acetyl-CoA:enzyme N6-(dihydrolipoyl)lysine S-acetyltransferase, EC 2.3.1.12
   CoA + S-Acetyldihydrolipoamide -> Acetyl-CoA + Dihydrolipoamide  (cytosol_0)
   Genes: Aliivibrio_sp._A17_bc61__testmultiplegenomes.RAST.CDS.1933 or Aliivibrio_sp._A17_bc61__testmultiplegenomes.RAST.CDS.1934

6. 2 phospho D glycerate hydro lyase phosphoenolpyruvate forming, EC 4.2.1.11
   2-Phospho-D-glycerate <-> H2O + Phosphoenolpyruvate  (cytosol_0)
   Genes: Aliivibrio_sp._A17_bc61__testmultiplegenomes.RAST.CDS.1824

7. D-Glyceraldehyde-3-phosphate:NAD+ oxidoreductase(phosphorylating), EC 1.2.1.12, 1.2.1.59
   NAD + Phosphate + Glyceraldehyde3-phosphate <-> NADH + H+ + 1,3-Bisphospho-D-glycerate  (cytosol_0)
   Genes: Aliivibrio_sp._A17_bc61__testmultiplegenomes.RAST.CDS.585 or Aliivibrio_sp._A17_bc61__testmultiplegenomes.RAST.CDS.2116

8. ATP:3-phospho-D-glycerate 1-phosphotransferase, EC 2.7.2.3
   ATP + 3-Phosphoglycerate <-> ADP + 1,3-Bisphospho-D-glycerate  (cytosol_0)
   Genes: Aliivibrio_sp._A17_bc61__testmultiplegenomes.RAST.CDS.49

9. D glyceraldehyde 3 phosphate aldose ketose isomerase, EC 5.3.1.1
   Glyceraldehyde3-phosphate <-> Glycerone-phosphate  (cytosol_0)
   Genes: Aliivibrio_sp._A17_bc61__testmultiplegenomes.RAST.CDS.2534

10. 2-Phospho-D-glycerate 2,3-phosphomutase, EC 5.4.2.1, 5.4.2.11, 5.4.2.12
   2-Phospho-D-glycerate <-> 3-Phosphoglycerate  (cytosol_0)
   Genes: Aliivibrio_sp._A17_bc61__testmultiplegenomes.RAST.CDS.2529

11. Ethanol:NAD+ oxidoreductase, EC 1.1.1.1, 1.1.1.71
   NAD + Ethanol <-> NADH + H+ + Acetaldehyde  (cytosol_0)
   Genes: Aliivibrio_sp._A17_bc61__testmultiplegenomes.RAST.CDS.2765 or Aliivibrio_sp._A17_bc61__testmultiplegenomes.RAST.CDS.2762 or Aliivibrio_sp._A17_bc61__testmultiplegenomes.RAST.CDS.591 or Aliivibrio_sp._A17_bc61__testmultiplegenomes.RAST.CDS.877

12. Acetaldehyde:NAD+ oxidoreductase, EC 1.2.1.3, 1.2.1.5
   H2O + NAD + Acetaldehyde -> NADH + Acetate + 2 H+  (cytosol_0)
   Genes: Aliivibrio_sp._A17_bc61__testmultiplegenomes.RAST.CDS.1433

13. Acetate:CoA ligase (AMP-forming), EC 6.2.1.1
   ATP + CoA + Acetate -> PPi + AMP + Acetyl-CoA + H+  (cytosol_0)
   Genes: Aliivibrio_sp._A17_bc61__testmultiplegenomes.RAST.CDS.2133

14. Acetaldehyde:NADP+ oxidoreductase, EC 1.2.1.3, 1.2.1.4, 1.2.1.5
   H2O + NADP + Acetaldehyde -> NADPH + Acetate + 2 H+  (cytosol_0)
   Genes: Aliivibrio_sp._A17_bc61__testmultiplegenomes.RAST.CDS.436 or Aliivibrio_sp._A17_bc61__testmultiplegenomes.RAST.CDS.324

15. Salicin 6-phosphate glucohydrolase, EC 3.2.1.86
   H2O + Salicin-6P -> beta-D-Glucose 6-phosphate + Saligenin  (cytosol_0)
   Genes: Aliivibrio_sp._A17_bc61__testmultiplegenomes.RAST.CDS.2347

16. beta-D-Glucose 6-phosphate ketol-isomerase, EC 5.3.1.9
   beta-D-Glucose 6-phosphate <-> D-fructose-6-phosphate  (cytosol_0)
   Genes: Aliivibrio_sp._A17_bc61__testmultiplegenomes.RAST.CDS.2627

17. Arbutin 6-phosphate glucohydrolase, EC 3.2.1.86
   H2O + Arbutin-6P -> Quinol + beta-D-Glucose 6-phosphate  (cytosol_0)
   Genes: Aliivibrio_sp._A17_bc61__testmultiplegenomes.RAST.CDS.2347

18. alpha-D-Glucose 1-phosphate 1,6-phosphomutase, EC 5.4.2.2, 5.4.2.5
   Glucose-1-phosphate <-> D-glucose-6-phosphate  (cytosol_0)
   Genes: Aliivibrio_sp._A17_bc61__testmultiplegenomes.RAST.CDS.467

19. D glucose 1 epimerase, EC 5.1.3.3
   D-Glucose <-> beta-D-Glucose  (cytosol_0)
   Genes: Aliivibrio_sp._A17_bc61__testmultiplegenomes.RAST.CDS.3256